# Vancomycin resistance - Coprococcus eutactus
KEGG pathway cev01502
Organism: Coprococcus eutactus (Prokaryotes > Bacteria > Clostridia > Coprococcus)
Derived from the reference map by orthology, which does not show that the pathway is active here.
Class: Human Diseases > Drug resistance: antimicrobial

Vancomycin (VCM) is a glycopeptide antibiotic agent that inhibits the synthesis of peptidolgycan in the production of bacterial cell walls. It is active in most Gram-positive bacteria and acts by binding to the D-Ala-D-Ala C-terminus of pentapeptide, thus blocking the addition of subunits to the peptidoglycan backbone. The resistance to VCM was first described among enterococci in the late 1980s in Europe. Subsequently, vancomycin-resistant enteococci (VRE) have been observed in many countries. The genes encoding resistance are carried on plasmids that can tranfer themselves from cell to cell and on tranponsons that can jump from plamids to the chromosome. Up to now, at least six resistance operon types are characterized, namely VanA, VanB, VanC, VanD, VanE and VanG. The VanA and VanB operons are detected on plasmids or in the chromosome, whereas the rest are found in the chromosome. In addition, Streptomyces, which is non-pathogenic, non-glycopeptide-producing actinomycete, also shows high-level resistance to VCM. In Streptomyces, novel genes (vanK and vanJ) are characterized with no counterparts found in the resistance clusters of pathogenic bacteria. The expression of vancomycin resistance pathway is induced by the VanS-VanR two component system, and D-Ala-D-Lac or D-Ala-D-Ser dipsipeptides are formed in place of D-Ala-D-Ala dipeptide. Thus, VCM cannot bind to pentadepsipeptide[D-Lac] or pentadepsipeptide[D-Ser]. The D-Ala-D-Lac variation shows high levels of resistance to VCM, especially in VanA type, wheras the D-Ala-D-Ser variation shows low levels of resistance. The modified pepidoglycan can interact with cross-linking enzymes (PBPs), thus cell wall is successfully formed.

Genes:
- vanR (LK421_09125): VanR-ABDEGLN family response regulator transcription factor [K18349]
- LK421_06440: D-alanine--D-alanine ligase [K01921; EC 6.3.2.4]
- alr (LK421_02270): alanine racemase [K01775; EC 5.1.1.1]
- alr (LK421_07315): alanine racemase [K01775; EC 5.1.1.1]
- LK421_11380: UDP-N-acetylmuramoyl-tripeptide--D-alanyl-D-alanine ligase [K01929; EC 6.3.2.10]
- mraY (LK421_02300): phospho-N-acetylmuramoyl-pentapeptide-transferase [K01000; EC 2.7.8.13]
- LK421_06350: undecaprenyldiphospho-muramoylpentapeptide beta-N-acetylglucosaminyltransferase [K02563; EC 2.4.1.227]
